Organism: Pseudomonas nicosulfuronedens. Proteins placed by automatic annotation (unreviewed entries).

Sub-pathway: L-homocysteine from S-adenosyl-L-homocysteine
Step 1 of 1: adenosylhomocysteinase (EC 3.13.2.1). Genes: ahcY (FAS41_15115, A0A5R9R148)
  S-adenosyl-L-homocysteine + H2O = L-homocysteine + adenosine [RHEA:21708]

Pathway: L-homocysteine biosynthesis (amino-acid biosynthesis) in Pseudomonas nicosulfuronedens.
